Pentose phosphate pathway in Marinobacter salinus

Class: Carbohydrate degradation. Proteins placed by automatic annotation (unreviewed entries).

Sub-pathway: D-ribose 5-phosphate from D-ribulose 5-phosphate (non-oxidative stage)
Step 1 of 1: ribose-5-phosphate isomerase (EC 5.3.1.6). Genes: rpiA (BKP64_17635, A0A1D9GQD0)
  aldehydo-D-ribose 5-phosphate = D-ribulose 5-phosphate [RHEA:14657]

Sub-pathway: D-glyceraldehyde 3-phosphate and beta-D-fructose 6-phosphate from D-ribose 5-phosphate and D-xylulose 5-phosphate (non-oxidative stage)
Step 2 of 3: transaldolase (EC 2.2.1.2). Genes: tal (BKP64_03210, A0A1D9GIB4), tal (BKP64_04190, A0A1D9GIT9)
  D-sedoheptulose 7-phosphate + D-glyceraldehyde 3-phosphate = D-erythrose 4-phosphate + beta-D-fructose 6-phosphate [RHEA:17053]

Sub-pathway: D-ribulose 5-phosphate from D-glucose 6-phosphate (oxidative stage)
Step 1 of 3: glucose-6-phosphate dehydrogenase (NADP(+)) (EC 1.1.1.49); glucose-6-phosphate dehydrogenase [NAD(P)(+)] (EC 1.1.1.363). Genes: zwf (BKP64_03580, A0A1D9GIL2)
  D-glucose 6-phosphate + NADP(+) = 6-phospho-D-glucono-1,5-lactone + NADPH + H(+) [RHEA:15841]
Step 2 of 3: 6-phosphogluconolactonase (EC 3.1.1.31). Genes: pgl (BKP64_03585, A0A1D9GI54)
  6-phospho-D-glucono-1,5-lactone + H2O = 6-phospho-D-gluconate + H(+) [RHEA:12556]
